Organism: Tarenaya hassleriana
Source: MapMan bin assignment (PLAZA 5.0)

Genes assigned to this bin (6):
THA.LOC104799185, THA.LOC104800365, THA.LOC104822008, THA.LOC104820995, THA.LOC104799184, THA.LOC104811260

MapMan bin: Protein modification > phosphorylation > TKL protein kinase superfamily > protein kinase (LRR-XV)
Identifier: 18.4.1.15
Parent bin: Protein modification > phosphorylation > TKL protein kinase superfamily
